Propanoate metabolism - Neokomagataea tanensis
KEGG pathway ntn00640
Organism: Neokomagataea tanensis (Prokaryotes > Bacteria > Alphaproteobacteria > Neokomagataea)
The steps and any description are KEGG's general ones. This genome's genes are matched to them by orthology.
Class: Metabolism > Carbohydrate metabolism

[Reactions]
- Enzyme N6-(dihydrolipoyl)lysine => Enzyme N6-(lipoyl)lysine. Enzyme N6-(dihydrolipoyl)lysine + NAD+ <=> Enzyme N6-(lipoyl)lysine + NADH + H+ (R07618, EC 1.8.1.4). Catalysed by dihydrolipoyl dehydrogenase: lpdA (D5366_10765).
- 3-Oxopropanoate <=> beta-Alanine. L-Alanine + 3-Oxopropanoate <=> Pyruvate + beta-Alanine (R00907, EC 2.6.1.18). Catalysed by beta-alanine--pyruvate transaminase: D5366_08740.
- Acetyl-CoA => Malonyl-CoA. ATP + Acetyl-CoA + HCO3- <=> ADP + Orthophosphate + Malonyl-CoA (R00742, EC 6.4.1.2). Catalysed by acetyl-CoA carboxylase, biotin carboxylase subunit: D5366_08565, accC (D5366_06930), accC (D5366_10040); acetyl-CoA carboxylase carboxyl transferase subunit alpha: D5366_05795; acetyl-CoA carboxylase carboxyl transferase subunit beta: D5366_03560; acetyl-CoA carboxylase biotin carboxyl carrier protein: D5366_10045, D5366_08560, D5366_06925, D5366_10035.
- Methylglyoxal => Hydroxyacetone. Methylglyoxal + NADPH + H+ <=> Hydroxyacetone + NADP+ (R02528, EC 1.1.1.-). Catalysed by NADP-dependent alcohol dehydrogenase: D5366_09725.
